UMP biosynthesis via salvage pathway in Caulobacter radicis

Class: Pyrimidine metabolism. Proteins placed by automatic annotation (unreviewed entries).

Sub-pathway: UMP from uracil
Step 1 of 1: uracil phosphoribosyltransferase (EC 2.4.2.9). Genes: upp (DDF65_24155, A0A2T9IWK1)
  UMP + diphosphate = 5-phospho-alpha-D-ribose 1-diphosphate + uracil [RHEA:13017]
